EMBL GEMs Plantibacter flavus 251: Murein Biosynthesis
Organism: Plantibacter flavus 251
4 reactions and 4 genes.
The model file names no subsystems; reactions are grouped by the subsystem or pathway that their identifiers have in BiGG, VMH, KEGG or MetaCyc, so a group may be only a fragment of its pathway.

- 2 Undecaprenyl-diphospho-N-acetylmuramoyl-(N-acetylglucosamine)-L-ala-D-glu-meso-2,6-diaminopimeloyl-D-ala-D-ala [cytosol] => 2 H+ [cytosol] + 2 Undecaprenyl diphosphate [cytosol] + Two linked disacharide pentapeptide murein units (uncrosslinked, middle of chain) [periplasm]. Murein polymerizing transglycosylase, encoded by WP_079002569.1 or WP_079003125.1 or WP_079003126.1 or (WP_079003125.1 and WP_079003758.1) or (WP_079003126.1 and WP_079003758.1).
- H2O + Two linked disacharide pentapeptide murein units (uncrosslinked, middle of chain) => D-Alanyl-D-alanine + Two linked disacharide pentapeptide and tripeptide murein units (uncrosslinked, middle of chain) in the periplasm. Murein L,D-carboxypeptidase (murein5p5p) (periplasm) (EC 3.4.17.13), no gene assigned.
- H2O + Two linked disacharide pentapeptide and tripeptide murein units (uncrosslinked, middle of chain) => D-Alanine + Two linked disacharide tetrapeptide and tripeptide murein units (uncrosslinked, middle of chain) in the periplasm. Murein D,D-carboxypeptidase (murein5p3p) (periplasm) (EC 3.4.16.4), no gene assigned.
- H2O + Two linked disacharide tetrapeptide and tripeptide murein units (uncrosslinked, middle of chain) => D-Alanine + Two linked disacharide tripeptide murein units (uncrosslinked, middle of chain) in the periplasm. Murein L,D-carboxypeptidase (murein4p3p) (periplasm) (EC 3.4.17.13), no gene assigned.

Genes: WP_079002569.1, WP_079003125.1, WP_079003126.1, WP_079003758.1